AGORA2 Olegusella massiliensis DSM 101849: Pyrimidine synthesis
Organism: Olegusella massiliensis DSM 101849
6 reactions and 7 genes.
Reactions are grouped by the subsystem they have in other AGORA2 strains.

1. aspartate carbamoyltransferase, EC 2.1.3.2
   L-aspartate + Carbamoyl phosphate → N-Carbamoyl-L-aspartate + H+ + phosphate  (cytoplasm)
   Genes: BN4314_RS00030

2. Dihydroorotase, EC 3.5.2.3
   (S)-dihydroorotate + H2O ⇌ N-Carbamoyl-L-aspartate + H+  (cytoplasm)
   Genes: BN4314_RS00035

3. dihydoorotic acid dehydrogenase NAD
   (S)-dihydroorotate + NAD+ ⇌ H+ + NADH + Orotate  (cytoplasm)
   Genes: BN4314_RS00040 or BN4314_RS00045

4. Orotidine-5-phosphate pyrophosphate phosphoribosyltransferase, EC 2.4.2.10
   Orotate + 5-Phospho-alpha-D-ribose 1-diphosphate → Orotidine 5-phosphate + Diphosphate  (cytoplasm)
   Genes: BN4314_RS00055

5. Orotidine-5-Phosphate Decarboxylase, EC 4.1.1.23
   H+ + Orotidine 5-phosphate → CO2 + UMP  (cytoplasm)
   Genes: BN4314_RS00050

6. yUMP synthetase, EC 4.2.1.70
   alpha-D-Ribose 5-phosphate + uracil ⇌ H2O + Pseudouridine 5-phosphate  (cytoplasm)
   Genes: BN4314_RS05915

Genes: BN4314_RS00030, BN4314_RS00040, BN4314_RS00045, BN4314_RS00035, BN4314_RS00050, BN4314_RS00055, BN4314_RS05915